Polyketide sugar unit biosynthesis - Cohnella cholangitidis
KEGG pathway cchl00523
Organism: Cohnella cholangitidis (Prokaryotes > Bacteria > Bacilli > Cohnella)
The steps and any description are KEGG's general ones. This genome's genes are matched to them by orthology.
Class: Metabolism > Metabolism of terpenoids and polyketides

## dTDP-L-Rha biosynthesis, Glc-1P => dTDP-L-Rha (module M00793, complete in this genome)
(1) D-Glucose 1-phosphate => dTDP-glucose. dTTP + D-Glucose 1-phosphate <=> Diphosphate + dTDP-glucose (R02328, EC 2.7.7.24). Catalysed by glucose-1-phosphate thymidylyltransferase: FPL14_05820, FPL14_05850, FPL14_06030, rfbA (FPL14_20205).
(2) dTDP-glucose => dTDP-4-oxo-6-deoxy-D-glucose. dTDP-glucose <=> dTDP-4-oxo-6-deoxy-D-glucose + H2O (R06513, EC 4.2.1.46). Catalysed by dTDP-glucose 4,6-dehydratase: rfbB (FPL14_11325).
(3) dTDP-4-oxo-6-deoxy-D-glucose <=> dTDP-4-dehydro-beta-L-rhamnose (R06514, EC 5.1.3.13). Catalysed by dTDP-4-dehydrorhamnose 3,5-epimerase: FPL14_05945, rfbC (FPL14_11330), rfbC (FPL14_20145).
(4) dTDP-4-dehydro-beta-L-rhamnose => dTDP-L-rhamnose. dTDP-L-rhamnose + NADP+ <=> dTDP-4-dehydro-beta-L-rhamnose + NADPH + H+ (R02777, EC 1.1.1.133). Catalysed by dTDP-4-dehydrorhamnose reductase: rfbD (FPL14_11320).

## Compounds on the reference map, across all species
D-Glucose 1-phosphate; dTDP-4-dehydro-beta-L-rhamnose; dTDP-glucose; dTDP-6-deoxy-beta-L-talose; dTDP-L-rhamnose; dTDP-4-amino-4,6-dideoxy-D-glucose; dTDP-D-glucuronate; dTDP-3,4-dioxo-2,6-dideoxy-D-glucose; dTDP-D-fucose; dTDP-4-dimethylamino-4,6-dideoxy-5-C-methyl-D-allose; dTDP-4-oxo-5-C-methyl-L-rhamnose; dTDP-4-amino-4,6-dideoxy-5-C-methyl-D-allose; dTDP-4-oxo-6-deoxy-D-glucose; dTDP-3-oxo-6-deoxy-D-glucose; dTDP-3-oxo-4,6-dideoxy-D-glucose; dTDP-3-amino-3,4,6-trideoxy-D-glucose; dTDP-D-desosamine; dTDP-6-deoxy-D-allose; dTDP-3-methyl-4-oxo-2,6-dideoxy-L-allose; dTDP-L-mycarose; Maltol; dTDP-L-megosamine; dTDP-L-olivose; dTDP-L-oleandrose; dTDP-4-oxo-2,6-dideoxy-D-glucose; dTDP-3-amino-3,6-dideoxy-D-glucose; dTDP-4-oxo-6-deoxy-D-allose; dTDP-4-oxo-2,6-dideoxy-L-mannose; dTDP-4-oxo-2,6-dideoxy-D-allose; dTDP-D-mycaminose; dTDP-3-amino-2,3,6-trideoxy-4-keto-D-glucose; dTDP-5-dimethyl-L-lyxose; dTDP-3-oxo-2,6-dideoxy-D-glucose; dTDP-2,6-dideoxy-D-kanosamine; dTDP-D-angolosamine; dTDP-4-oxo-2,3,6-trideoxy-D-glucose; dTDP-4-amino-2,3,4,6-tetradeoxy-D-glucose; dTDP-D-forosamine; dTDP-3-methyl-4-oxo-2,6-dideoxy-D-glucose; dTDP-3-amino-3,6-dideoxy-alpha-D-galactopyranose; dTDP-3-dimethylamino-3,6-dideoxy-alpha-D-galactopyranose; dTDP-3-dehydro-6-deoxy-alpha-D-galactopyranose; dTDP-3-acetamido-3,6-dideoxy-alpha-D-galactopyranose; dTDP-alpha-D-fucofuranose; dTDP-3-O-methyl-4-oxo-2,6-dideoxy-L-mannose; dTDP-3-N,N-dimethylamino-2,3,6-trideoxy-4-keto-D-glucose; dTDP-3-N,N-dimethylamino-4-oxo-2,3,6-trideoxy-L-allose; dTDP-4-hydroxyamino-4,6-dideoxy-alpha-D-glucose; dTDP-4-deoxy-4-thio-alpha-D-digitoxose; dTDP-3-O-methyl-beta-L-rhamnose; dTDP-4-oxo-alpha-D-xylose; dTDP-4-oxo-2-deoxy-alpha-D-pentos-2-ene; dTDP-4-oxo-2-deoxy-beta-L-xylose; dTDP-4-amino-2,4-dideoxy-beta-L-xylose; dTDP-4-methylamino-2,4-dideoxy-beta-L-xylose; dTDP-4-ethylamino-3-O-methyl-2,4-dideoxy-L-threo-pentopyranose; dTDP-3-methyl-4-oxo-alpha-D-ribopyranose; dTDP-madurosamine

## Modules complete in this genome
dTDP-L-Rha biosynthesis, Glc-1P => dTDP-L-Rha (M00793)

## Related pathways
Novobiocin biosynthesis; Amino sugar and nucleotide sugar metabolism; Streptomycin biosynthesis; Biosynthesis of enediyne antibiotics
